Organism: Rattus norvegicus (translated from human by orthology)
Evidence: text mining, prediction, high-throughput screens or automatic expansion of pathway diagrams; not curated as such by hand

Text-mined or predicted regulation:
- Transcription factors without a cited paper, each regulates transcription of [this gene product]: Satb1 [ReMap, DoRothEA confidence D]

Target: Ndufaf7
Identifier: A0A8I6GKL4